Pathway: ABC transporters - Mycoplasmoides gallisepticum CA06_2006.052-5-2P
KEGG pathway mgac02010
Organism: Mycoplasmoides gallisepticum CA06_2006.052-5-2P (Prokaryotes > Bacteria > Mycoplasmatota > Mycoplasmoides)
Projected from a reference pathway through KEGG orthologs, so not all of it need apply to this organism.
Class: Environmental Information Processing > Membrane transport

Interactions and regulation (reference wiring, genes placed by orthology)
- Key: -> activation, -| inhibition, => induced expression, =| repressed expression, --- binding, -+- dissociation, ..> indirect effect, -/- lost interaction, ... state change.
- Orthophosphate is linked to the complex of pstB + pstC_pstA + pstS (relation type not given)
- Orthophosphoric monoester is linked to the complex of hatB + hatC + hatA (relation type not given)
- Spermidine/Putrescine is linked to the complex of potA + potB + potC + HFMG06CAA_3636 [potD] (relation type not given)
- Maltose/Maltodextrin is linked to ugpC/HFMG06CAA_2012 [msmX] (relation type not given)
- Galactose oligosaccharide/Cyclomaltodextrin/Maltodextrin is linked to ugpC/HFMG06CAA_2012 [msmX] (relation type not given)
- Melibiose/Raffinose/Isomaltotriose is linked to ugpC/HFMG06CAA_2012 [msmX] (relation type not given)
- Mannitol/D-Sorbitol is linked to ugpC/HFMG06CAA_2012 [msmX] (relation type not given)
- Sucrose/Maltose/alpha,alpha-Trehalose is linked to ugpC/HFMG06CAA_2012 [msmX] (relation type not given)
- Oligopeptide is linked to the complex of dppF_oppF + dppD_oppD + dppC_oppC + dppB_oppB + oppA (relation type not given)
- Cellobiose is linked to ugpC/HFMG06CAA_2012 [msmX] (relation type not given)
- alpha-1,5-L-Arabinobiose/alpha-1,5-L-Arabinotriose/alpha-1,5-L-Arabinotetraose is linked to ugpC/HFMG06CAA_2012 [msmX] (relation type not given)
- Chitobiose is linked to ugpC/HFMG06CAA_2012 [msmX] (relation type not given)
- D-Glucose/D-Mannose is linked to ugpC/HFMG06CAA_2012 [msmX] (relation type not given)
- Adenosine/Inosine/Uridine is linked to the complex of HFMG06CAA_4787 [bmpA] + HFMG06CAA_4591 [nupC] + HFMG06CAA_4611 [nupA] + HFMG06CAA_4602 [nupB] (relation type not given)
- Biotin is linked to the complex of cbiQ + cbiO_2 + cbiO_1 (relation type not given)

Genes
- HFMG06CAA_3636: putative ABC-type spermidine/putrescine-binding periplasmic transport protein potD [K11069]
- potC (HFMG06CAA_3641): ABC-type spermidine/putrescine transport system permease component II [K11070]
- potB (HFMG06CAA_3648): ABC-type spermidine/putrescine transport system permease component I [K11071]
- potA (HFMG06CAA_3652): ABC-type spermidine/putrescine import ATP-binding protein potA domain protein [K11072; EC 7.6.2.11]
- potA (HFMG06CAA_3659): ABC-type spermidine/putrescine import ATP-binding protein potA domain protein [K11072; EC 7.6.2.11]
- ugpC (HFMG06CAA_0242): putative ABC-type sn-glycerol-3-phosphate transport system ATP-binding protein [K10112; EC 7.5.2.-]
- HFMG06CAA_2012: ABC-type sugar transport system ATP-binding protein [K10112; EC 7.5.2.-]
- HFMG06CAA_4787: macrophage-activating lipoprotein-like protein [K07335]
- HFMG06CAA_4602: ABC-type transport system permease [K23535]
- HFMG06CAA_4591: ABC-type transport system permease [K23536]
- HFMG06CAA_4611: ABC-type transport system ATP-binding protein [K23537]
- pstS (HFMG06CAA_0287): ABC-type phosphate transport system periplasmic phosphate binding protein [K02040]
- pstC_pstA (HFMG06CAA_0296): ABC-type phosphate transport system permease pstC/pstA [K02037, K02038]
- pstB (HFMG06CAA_0302): ABC-type phosphate transport system ATP-binding protein pstB [K02036; EC 7.3.2.1]
- hatA (HFMG06CAA_1777): ABC-type high affinity transport system protein HatA [K02044]
- hatC (HFMG06CAA_1788): ABC-type high affinity transport system permease HatC [K02042]
- hatB (HFMG06CAA_1784): ABC-type high affinity transport system ATPase HatB [K02041; EC 7.3.2.2]
- oppA (HFMG06CAA_4077): putative ABC-type oligopeptide transport solute binding protein OppA [K15580]
- dppB_oppB (HFMG06CAA_4007): ABC-type dipeptide/oligopeptide/nickel transport system permease protein (DppB/OppB) domain protein [K15581]
- dppB_oppB (HFMG06CAA_4063): ABC-type dipeptide/oligopeptide/nickel transport system permease protein (DppB/OppB) [K15581]
- dppC_oppC (HFMG06CAA_3998): ABC-type dipeptide/oligopeptide/nickel transport system permease protein (DppC/OppC) [K15582]
- dppC_oppC (HFMG06CAA_4055): ABC-type dipeptide/oligopeptide/nickel transport system permease protein (DppC/OppC) [K15582]
- dppD_oppD (HFMG06CAA_3993): ABC-type dipeptide/oligopeptide/nickel transport system ATP-binding protein (DppD/OppD) [K15583]
- dppD_oppD (HFMG06CAA_4045): ABC-type dipeptide/oligopeptide/nickel transport system ATP-binding protein (DppD/OppD) [K15583]
- dppF_oppF (HFMG06CAA_3984): ABC-type dipeptide/oligopeptide/nickel transport ATP-binding protein [K10823]
- dppF_oppF (HFMG06CAA_4032): ABC-type dipeptide/oligopeptide/nickel transport ATP-binding protein DppF [K10823]
- cbiQ (HFMG06CAA_4532): ABC-type cobalt transport permease protein [K16785]
- cbiO_2 (HFMG06CAA_4545): ABC-type cobalt transport ATP-binding protein [K16786; EC 7.-.-.-]
- cbiO_1 (HFMG06CAA_4540): ABC-type cobalt transport ATP-binding protein [K16787; EC 7.-.-.-]
- HFMG06CAA_2144: putative ABC-type multidrug transport system permease component [K11051]
- HFMG06CAA_2139: ABC-type multidrug-like transport system ATP-binding protein [K11050]
- HFMG06CAA_2895: ABC transporter ATP-binding protein N-terminal domain protein [K18887]
- HFMG06CAA_2899: ABC-type multidrug transport system permease/ATP-binding protein [K18888]
